Organism: Pisum sativum
Source: MapMan bin assignment (PLAZA 5.0)

Subgroup 1 (6):
Psat1g170600, Psat1g201320, Psat2g050840, Psat4g111440, Psat5g146960, Psat5g147000

Subgroup 2 (8):
Psat5g234280, Psat2g027400, Psat2g014400, Psat7g067280, Psat0s1727g0040, Psat4g176960, Psat5g234080, Psat5g234200

MapMan bin: Protein modification > phosphorylation > TKL protein kinase superfamily > LRR-VIII protein kinase families
Identifier: 18.4.1.8
Parent bin: Protein modification > phosphorylation > TKL protein kinase superfamily
Child terms with annotated genes: Protein modification > phosphorylation > TKL protein kinase superfamily > LRR-VIII protein kinase families > protein kinase (LRR-VIII-1) (6); Protein modification > phosphorylation > TKL protein kinase superfamily > LRR-VIII protein kinase families > protein kinase (LRR-VIII-2) (8)
